A KEGG organism pathway
Organism: Ewingella americana (Prokaryotes > Bacteria > Enterobacteria > Ewingella)
Derived from the reference map by orthology, which does not show that the pathway is active here.
Only part of this genome's gene assignments is listed here.

Reactions
* L-Methionine => S-Adenosyl-L-methionine. Orthophosphate + Diphosphate + S-Adenosyl-L-methionine <=> ATP + L-Methionine + H2O (R00177, EC 2.5.1.6). Catalysed by S-adenosylmethionine synthetase: metK (GXP68_02805).
* cis-beta-D-Glucosyl-2-hydroxycinnamate => cis-2-Hydroxycinnamate. cis-beta-D-Glucosyl-2-hydroxycinnamate + H2O <=> cis-2-Hydroxycinnamate + D-Glucose (R04998, EC 3.2.1.21). Catalysed by beta-glucosidase: bglX (GXP68_18910); beta-glucosidase: GXP68_18480.
* 3-Dehydroshikimate => 3,5-Dehydroshikimate. 3-Dehydroshikimate + NADP+ <=> 3,5-Dehydroshikimate + NADPH + H+ (R12885, EC 1.1.1.25). Catalysed by shikimate dehydrogenase: GXP68_02340.

Name of this pathway: Biosynthesis of various plant secondary metabolites - Ewingella americana
KEGG pathway eame00999
Class: Metabolism > Biosynthesis of other secondary metabolites
